Mycolic acid biosynthesis - Andreesenella acetica
KEGG pathway cace00074
Organism: Andreesenella acetica (Prokaryotes > Bacteria > Clostridia > Andreesenella)
Genes are placed on KEGG's reference pathway by orthology. The organism may not use every step.
Class: Metabolism > Lipid metabolism

## Reactions
Malonyl-CoA + Acyl-carrier protein => Malonyl-[acyl-carrier protein]. Malonyl-CoA + Acyl-carrier protein <=> CoA + Malonyl-[acyl-carrier protein] (R01626, EC 2.3.1.39). Catalysed by [acyl-carrier-protein] S-malonyltransferase: fabD (CACET_c20640).
Apo-[acyl-carrier protein] => Acyl-carrier protein. CoA + Apo-[acyl-carrier protein] <=> Adenosine 3',5'-bisphosphate + Acyl-carrier protein (R01625, EC 2.7.8.7). Catalysed by holo-[acyl-carrier protein] synthase: acpS (CACET_c33220).

## Other genes on the map
acpP1 (CACET_c06240): acyl carrier protein AcpP [K02078]
acpP2 (CACET_c20620): acyl carrier protein AcpP [K02078]
